# Protein biosynthesis > mRNA quality control > NMD Nonsense-Mediated Decay > effector protein (UPF1)

Organism: Aquilegia oxysepala
Source: MapMan bin assignment (PLAZA 5.0)

Genes assigned to this bin (1):
- Aqoxy3G02561

Identifier: 17.3.2.3
Parent bin: Protein biosynthesis > mRNA quality control > NMD Nonsense-Mediated Decay
